L-lysine biosynthesis via DAP pathway in Marixanthomonas spongiae

Class: Amino-acid biosynthesis. Proteins placed by automatic annotation (unreviewed entries).

Sub-pathway: (S)-tetrahydrodipicolinate from L-aspartate
Step 1 of 4: aspartate kinase (EC 2.7.2.4). Genes: DDV96_08045 (A0A2U0I2L1)
  L-aspartate + ATP = 4-phospho-L-aspartate + ADP [RHEA:23776]
Step 2 of 4: aspartate-semialdehyde dehydrogenase (EC 1.2.1.11). Genes: asd (DDV96_07340, A0A2U0I273)
  L-aspartate 4-semialdehyde + phosphate + NADP(+) = 4-phospho-L-aspartate + NADPH + H(+) [RHEA:24284]
Step 3 of 4: 4-hydroxy-tetrahydrodipicolinate synthase (EC 4.3.3.7). Genes: dapA (DDV96_04570, A0A2U0I5Z6)
  L-aspartate 4-semialdehyde + pyruvate = (2S,4S)-4-hydroxy-2,3,4,5-tetrahydrodipicolinate + H2O + H(+) [RHEA:34171]
Step 4 of 4: 4-hydroxy-tetrahydrodipicolinate reductase (EC 1.17.1.8). Genes: dapB (DDV96_08785, A0A2U0I0H9)
  (S)-2,3,4,5-tetrahydrodipicolinate + NADP(+) + H2O = (2S,4S)-4-hydroxy-2,3,4,5-tetrahydrodipicolinate + NADPH + H(+) [RHEA:35331]
  (S)-2,3,4,5-tetrahydrodipicolinate + NAD(+) + H2O = (2S,4S)-4-hydroxy-2,3,4,5-tetrahydrodipicolinate + NADH + H(+) [RHEA:35323]

Sub-pathway: DL-2,6-diaminopimelate from LL-2,6-diaminopimelate
Step 1 of 1: diaminopimelate epimerase (EC 5.1.1.7). Genes: dapF (DDV96_04475, A0A2U0I5X0)
  (2S,6S)-2,6-diaminopimelate = meso-2,6-diaminopimelate [RHEA:15393]

Sub-pathway: L-lysine from DL-2,6-diaminopimelate
Step 1 of 1: diaminopimelate decarboxylase (EC 4.1.1.20). Genes: lysA (DDV96_05570, A0A2U0I3P7)
  meso-2,6-diaminopimelate + H(+) = L-lysine + CO2 [RHEA:15101]
